Cyanoamino acid metabolism - Ricinus communis (castor bean)
KEGG pathway rcu00460
Organism: Ricinus communis (castor bean) (Eukaryotes > Plants > Eudicots > Spurge family)
The steps and any description are KEGG's general ones. This genome's genes are matched to them by orthology.
Class: Metabolism > Metabolism of other amino acids

Reactions:
- Formamide => Ammonia. Formamide + H2O <=> Formate + Ammonia (R00524, EC 3.5.1.49). Catalysed by formamidase: 8283349.
- alpha-Aminopropiononitrile => Alanine. alpha-Aminopropiononitrile + 2 H2O <=> Alanine + Ammonia (R03542, EC 3.5.5.1). Catalysed by nitrilase: 8268610.
- gamma-Amino-gamma-cyanobutanoate => Glutamate. gamma-Amino-gamma-cyanobutanoate + 2 H2O <=> Glutamate + Ammonia (R01887, EC 3.5.5.1). Catalysed by nitrilase: 8268610.
- Hydrogen cyanide + L-Cysteine => 3-Cyano-L-alanine. L-Cysteine + Hydrogen cyanide <=> Hydrogen sulfide + 3-Cyano-L-alanine (R03524, EC 4.4.1.9). Catalysed by L-3-cyanoalanine synthase/ cysteine synthase: 8261899, 8278514.
- 3-Cyano-L-alanine => L-Aspartate. 3-Cyano-L-alanine + 2 H2O <=> L-Aspartate + Ammonia (R00486, EC 3.5.5.4). Catalysed by beta-cyano-L-alanine hydratase/nitrilase: 8263319, 8263320, 8263321, 8263322.
- L-Asparagine => L-Aspartate. L-Asparagine + H2O <=> L-Aspartate + Ammonia (R00485, EC 3.5.1.1). Catalysed by L-asparaginase / beta-aspartyl-peptidase: 8264685, 8288555.
- 3-Cyano-L-alanine => L-Asparagine. L-Asparagine <=> 3-Cyano-L-alanine + H2O (R01267, EC 3.5.5.4, 4.2.1.65). Catalysed by beta-cyano-L-alanine hydratase/nitrilase: 8263319, 8263320, 8263321, 8263322.
- 3-Cyano-L-alanine => gamma-Glutamyl-beta-cyanoalanine. 3-Cyano-L-alanine + L-Glutamate <=> gamma-Glutamyl-beta-cyanoalanine + H2O (R03970, EC 2.3.2.2). Catalysed by gamma-glutamyltranspeptidase / glutathione hydrolase / leukotriene-C4 hydrolase: 8265116.
- 3-Aminopropiononitrile => gamma-Glutamyl-beta-aminopropiononitrile. 3-Aminopropiononitrile + L-Glutamate <=> gamma-Glutamyl-beta-aminopropiononitrile + H2O (R03971, EC 2.3.2.2). Catalysed by gamma-glutamyltranspeptidase / glutathione hydrolase / leukotriene-C4 hydrolase: 8265116.
- Dhurrin => (S)-4-Hydroxymandelonitrile. Dhurrin + H2O <=> (S)-4-Hydroxymandelonitrile + beta-D-Glucose (R10035, EC 3.2.1.21). Catalysed by beta-glucosidase: 8259856, 8259860, 8263453, 8264733, 8266333, 8268541, 8270581, 8272658, 8278007, 8289199; beta-glucosidase: 8276364, 8281988, 8281990, 8282390, 8285423; beta-glucosidase: 8261632, 8280684, 8284233.
- Glycine <=> L-Serine. 5,10-Methylenetetrahydrofolate + Glycine + H2O <=> Tetrahydrofolate + L-Serine (R00945, EC 2.1.2.1). Catalysed by glycine hydroxymethyltransferase: 8260084, 8262997, 8270249, 8280329, 8284566, 8286891.
- Mandelonitrile => Hydrogen cyanide. Mandelonitrile <=> Hydrogen cyanide + Benzaldehyde (R01767, EC 4.1.2.10). Catalysed by (R)-mandelonitrile lyase: 107260750.
- Prunasin => Mandelonitrile. Prunasin + H2O <=> Mandelonitrile + D-Glucose (R02558, EC 3.2.1.21). Catalysed by beta-glucosidase: 8259856, 8259860, 8263453, 8264733, 8266333, 8268541, 8270581, 8272658, 8278007, 8289199; beta-glucosidase: 8276364, 8281988, 8281990, 8282390, 8285423; beta-glucosidase: 8261632, 8280684, 8284233.
- Amygdalin => Prunasin. Prunasin + D-Glucose <=> Amygdalin + H2O (R02985, EC 3.2.1.21). Catalysed by beta-glucosidase: 8259856, 8259860, 8263453, 8264733, 8266333, 8268541, 8270581, 8272658, 8278007, 8289199; beta-glucosidase: 8276364, 8281988, 8281990, 8282390, 8285423; beta-glucosidase: 8261632, 8280684, 8284233.
- L-Isoleucine => N-Hydroxy-L-isoleucine. L-Isoleucine + Oxygen + [Reduced NADPH---hemoprotein reductase] <=> N-Hydroxy-L-isoleucine + [Oxidized NADPH---hemoprotein reductase] + H2O (R10027, EC 1.14.14.38). Catalysed by valine N-monooxygenase: 8273208.
- N-Hydroxy-L-isoleucine => N,N-Dihydroxy-L-isoleucine. N-Hydroxy-L-isoleucine + Oxygen + [Reduced NADPH---hemoprotein reductase] <=> N,N-Dihydroxy-L-isoleucine + [Oxidized NADPH---hemoprotein reductase] + H2O (R10028, EC 1.14.14.38). Catalysed by valine N-monooxygenase: 8273208.
- N,N-Dihydroxy-L-isoleucine => (E)-2-Methylbutanal oxime. N,N-Dihydroxy-L-isoleucine <=> (E)-2-Methylbutanal oxime + CO2 + H2O (R10029, EC 1.14.14.38). Catalysed by valine N-monooxygenase: 8273208.
- Lotaustralin => (2R)-2-Hydroxy-2-methylbutanenitrile. Lotaustralin + H2O <=> (2R)-2-Hydroxy-2-methylbutanenitrile + beta-D-Glucose (R10039, EC 3.2.1.21). Catalysed by beta-glucosidase: 8259856, 8259860, 8263453, 8264733, 8266333, 8268541, 8270581, 8272658, 8278007, 8289199; beta-glucosidase: 8276364, 8281988, 8281990, 8282390, 8285423; beta-glucosidase: 8261632, 8280684, 8284233.
- L-Valine => N-Hydroxy-L-valine. L-Valine + Oxygen + [Reduced NADPH---hemoprotein reductase] <=> N-Hydroxy-L-valine + [Oxidized NADPH---hemoprotein reductase] + H2O (R10031, EC 1.14.14.38). Catalysed by valine N-monooxygenase: 8273208.
- N-Hydroxy-L-valine => N,N-Dihydroxy-L-valine. N-Hydroxy-L-valine + Oxygen + [Reduced NADPH---hemoprotein reductase] <=> N,N-Dihydroxy-L-valine + [Oxidized NADPH---hemoprotein reductase] + H2O (R10032, EC 1.14.14.38). Catalysed by valine N-monooxygenase: 8273208.
- N,N-Dihydroxy-L-valine => (E)-2-Methylpropanal oxime. N,N-Dihydroxy-L-valine <=> (E)-2-Methylpropanal oxime + CO2 + H2O (R10033, EC 1.14.14.38). Catalysed by valine N-monooxygenase: 8273208.
- Linamarin => Acetone cyanohydrin. Linamarin + H2O <=> Acetone cyanohydrin + beta-D-Glucose (R10040, EC 3.2.1.21). Catalysed by beta-glucosidase: 8259856, 8259860, 8263453, 8264733, 8266333, 8268541, 8270581, 8272658, 8278007, 8289199; beta-glucosidase: 8276364, 8281988, 8281990, 8282390, 8285423; beta-glucosidase: 8261632, 8280684, 8284233.

Compounds on the reference map, across all species:
Ammonia; Glycine; L-Aspartate; L-Serine; L-Phenylalanine; L-Tyrosine; L-Cysteine; L-Asparagine; L-Valine; Glutamate; L-Isoleucine; Formamide; Mandelonitrile; Prunasin; Hydrogen cyanide; Alanine; Linamarin; 3-Cyano-L-alanine; Acetone cyanohydrin; N-Hydroxy-L-tyrosine; (E)-2-Methylpropanal oxime; (S)-4-Hydroxymandelonitrile; (E)-4-Hydroxyphenylacetaldoxime; Dhurrin; 3-Aminopropiononitrile; gamma-Glutamyl-beta-cyanoalanine; alpha-Aminopropiononitrile; gamma-Amino-gamma-cyanobutanoate; gamma-Glutamyl-beta-aminopropiononitrile; Amygdalin; Lotaustralin; N,N-Dihydroxy-L-tyrosine; Phenylacetonitrile; (Z)-Phenylacetaldehyde oxime; (2R)-2-Hydroxy-2-methylbutanenitrile; (E)-2-Methylbutanal oxime; N-Hydroxy-L-phenylalanine; (E)-Phenylacetaldoxime; N,N-Dihydroxy-L-phenylalanine; N-Hydroxy-L-isoleucine; N,N-Dihydroxy-L-isoleucine; (Z)-2-Methylbutanal oxime; N-Hydroxy-L-valine; N,N-Dihydroxy-L-valine; (Z)-2-Methylpropanal oxime

Related pathways:
- Alanine, aspartate and glutamate metabolism; Glycine, serine and threonine metabolism; Cysteine and methionine metabolism; Valine, leucine and isoleucine biosynthesis; Tyrosine metabolism; Phenylalanine metabolism; beta-Alanine metabolism; Selenocompound metabolism; D-Amino acid metabolism; Glutathione metabolism; Nitrogen metabolism
